One subsystem of EMBL GEMs Nautilia profundicola AmH, a genome-scale metabolic model of Nautilia profundicola AmH: 4 reactions and 5 genes.
The model file names no subsystems; reactions are grouped by the subsystem or pathway that their identifiers have in BiGG, VMH, KEGG or MetaCyc, so a group may be only a fragment of its pathway.

reaction | equation | compartment | EC | gene rule | PMID
Glutamine synthetase | ATP + L-Glutamate + Ammonium → ADP + L-Glutamine + H+ + Phosphate | cytosol | 6.3.1.2 | WP_012663545.1 | -
Glutamate synthase (NADPH) | 2-Oxoglutarate + L-Glutamine + H+ + Nicotinamide adenine dinucleotide phosphate - reduced → 2 L-Glutamate + Nicotinamide adenine dinucleotide phosphate | cytosol | 1.4.1.13 | WP_012663480.1 and WP_015902572.1 | -
Glutamate Decarboxylase | L-Glutamate + H+ → 4-Aminobutanoate + CO2 | cytosol | 4.1.1.15 | WP_012663601.1 | -
Glutamate dehydrogenase  NAD | L-Glutamate + H2O + Nicotinamide adenine dinucleotide → 2-Oxoglutarate + H+ + Nicotinamide adenine dinucleotide - reduced + Ammonium | cytosol | 1.4.1.4 | WP_015901815.1 | -

Genes: WP_012663545.1, WP_012663601.1, WP_015901815.1, WP_012663480.1, WP_015902572.1

Subsystem: Glutamate metabolism